Glycine, serine and threonine metabolism in Vibrio natriegens NBRC 15636 = ATCC 14048 = DSM 759
Subsystem of Vibrio-natriegens-ATCC_14048-LB (27410/27410-2020-group-project-group-7_vibrio-natriegens), a genome-scale metabolic model of Vibrio natriegens NBRC 15636 = ATCC 14048 = DSM 759. It holds 5 reactions and 6 genes.
The model file names no subsystems; reactions are grouped by the subsystem or pathway that their identifiers have in BiGG, VMH, KEGG or MetaCyc, so a group may be only a fragment of its pathway.

reaction | equation | compartment | EC | gene rule | PMID
BETALDHx: Betaine-aldehyde dehydrogenase | Betaine aldehyde + H2O + NAD+ -> Glycine betaine + 2 H+ + NADH | cytosol | 1.2.1.8 | WP_020333793.1 or WP_020335441.1 | -
BHMT: Betaine-homocysteine S-methyltransferase | Glycine betaine + L-Homocysteine -> L-Methionine + N,N-Dimethylglycine | cytosol | 2.1.1.5 | - | -
DMGDH | FAD + H2O + N,N-Dimethylglycine <-> FADH2 + Formaldehyde + Sarcosine | cytosol | - | - | -
GCCa: Glycine-cleavage complex | Glycine + H+ + Lipoylprotein -> CO2 + S Aminomethyldihydrolipoylprotein | cytosol | 1.4.4.2 | WP_020336079.1 | -
OBDHc: 2-Oxobutanoate dehydrogenase, cytosolic | 2-Oxobutanoate + CoA + NAD+ -> CO2 + NADH + Propanoyl-CoA | cytosol | - | WP_014234327.1 and WP_020334965.1 and WP_020334966.1 | -